Biosynthesis of maresin-like SPMs

Organism: Bos taurus
Source: Reactome R-BTA-9027307; GO: long-chain fatty acid biosynthetic process (GO:0042759)

Inferred computationally, by protein orthology, from the curated human pathway; names of forms and residue numbers follow that pathway's proteins.

PMID: 28630109, 21112969, 21839062, 25200603, 19965612, 19138453, 17476353, 22374140

Part of: Biosynthesis of maresins

Steps, following the curated links (steps without a link are placed after those that make their inputs):

Step 1. CYPs hydroxylate DHA to 14(R)-HDHA
Reaction: NADPH + O2 + DHA + H+ => H2O + 14(R)-HDHA + NADP+
Location: cytosol
Catalyst: CYP1A2,2C8,2C9,2D6,2E1,3A4 [endoplasmic reticulum membrane], monooxygenase activity
Where:
  DHA = (4Z,7Z,10Z,13Z,16Z,19Z)-docosahexaenoate
  14(R)-HDHA = (14R)-HDoHE(1-)
  CYP1A2,2C8,2C9,2D6,2E1,3A4 = any of CYP1A2, Homologues of CYP2C19, CYP2C19 (CYP2C87), CYP2D6, G3X7D6, Homologues of CYP3A4
  Homologues of CYP2C19 = any of CYP2C19 (CYP2C87), CYP2C19 (CYP2C85), CYP2C19 (CYP2C88)
  Homologues of CYP3A4 = any of CYP3A4 (CYP3A24), G3X6I4(2-503), CYP3A4 (CYP3A28), CYP3A4 (CYP3A76)
PMID: 25200603
Followed by: step 2

Step 2. CYP2E1 oxidises 14(R)-HDHA to 14(R),21(R)-diHDHA and 14(R),21(S)-diHDHA
Reaction: 14(R)-HDHA + NADPH + O2 + H+ => H2O + 14(R),21(S/R)-diHDHA + NADP+
Location: cytosol
Catalyst: G3X7D6 [endoplasmic reticulum membrane], monooxygenase activity
Where:
  14(R),21(S/R)-diHDHA = any of 14(R),21(S)-diHDHA, 14(R),21(R)-diHDHA
  14(R),21(S)-diHDHA = (4Z,7Z,10Z,12E,14R,16Z,19Z,21S)-dihydroxydocosahexaenoate
  14(R),21(R)-diHDHA = (4Z,7Z,10Z,12E,14R,16Z,19Z,21R)-dihydroxydocosahexaenoate
PMID: 20631419, 8509425, 19965612

Step 3. CYP2E1 oxidises 14(S)-HDHA to 14(S),21(R)-diHDHA and 14(S),21(S)-diHDHA
Reaction: NADPH + 14(S)-HDHA + O2 + H+ => 14(S),21(S/R)-diHDHA + H2O + NADP+
Location: cytosol
Catalyst: G3X7D6 [endoplasmic reticulum membrane], monooxygenase activity
Where:
  14(S)-HDHA = (14S)-HDoHE(1-)
  14(S),21(S/R)-diHDHA = any of 14(S),21(S)-diHDHA, 14(S),21(R)-diHDHA
  14(S),21(S)-diHDHA = (4Z,7Z,10Z,12E,14S,16Z,19Z,21S)-dihydroxydocosahexaenoate
  14(S),21(R)-diHDHA = (4Z,7Z,10Z,12E,14S,16Z,19Z,21R)-dihydroxydocosahexaenoate
PMID: 21112969, 15501429, 8509425, 21839062, 19965612

Participating genes (10): CYP1A2, CYP2C85, CYP2C87, CYP2C88, CYP2D6, CYP3A24, CYP3A28, CYP3A76, G3X6I4, G3X7D6